A KEGG organism pathway
Organism: Parasedimentitalea marina (Prokaryotes > Bacteria > Alphaproteobacteria > Parasedimentitalea)
The steps and any description are KEGG's general ones. This genome's genes are matched to them by orthology.

Genes:
* recJ (EBB79_05690): single-stranded-DNA-specific exonuclease RecJ [K07462; EC 3.1.-.-]
* ssb (EBB79_11050): single-stranded DNA-binding protein [K03111]
* recF (EBB79_00015): DNA replication/repair protein RecF [K03629]
* recO (EBB79_01100): DNA repair protein RecO [K03584]
* recR (EBB79_18275): recombination protein RecR [K06187]
* recA (EBB79_10310): recombinase RecA [K03553]
* polA (EBB79_00230): DNA polymerase I [K02335; EC 2.7.7.7]
* ruvA (EBB79_04225): Holliday junction branch migration protein RuvA [K03550]
* ruvB (EBB79_04230): Holliday junction branch migration DNA helicase RuvB [K03551; EC 5.6.2.4]
* ruvC (EBB79_04220): crossover junction endodeoxyribonuclease RuvC [K01159; EC 3.1.21.10]
* recG (EBB79_10915): ATP-dependent DNA helicase RecG [K03655; EC 5.6.2.4]
* EBB79_17305: DNA polymerase III subunit alpha [K02337; EC 2.7.7.7]
* EBB79_00010: DNA polymerase III subunit beta [K02338; EC 2.7.7.7]
* EBB79_18250: DNA polymerase III subunit gamma/tau [K02343; EC 2.7.7.7]
* EBB79_19590: DNA polymerase III subunit delta [K02340; EC 2.7.7.7]
* EBB79_04930: DNA polymerase III subunit delta' [K02341; EC 2.7.7.7]
* EBB79_12350: exonuclease [K02342; EC 2.7.7.7]
* dnaQ (EBB79_20710): DNA polymerase III subunit epsilon [K02342; EC 2.7.7.7]
* EBB79_09605: DNA polymerase III subunit chi [K02339; EC 2.7.7.7]
* EBB79_04195: primosomal protein N' [K04066; EC 5.6.2.4]

This pathway is Homologous recombination - Parasedimentitalea marina.
KEGG pathway sedi03440
Class: Genetic Information Processing > Replication and repair
